Organism: Vanilla planifolia
Source: MapMan bin assignment (PLAZA 5.0)

Genes assigned to this bin (14):
HPP92_003315, HPP92_003317, HPP92_003318, HPP92_005885, HPP92_007381, HPP92_007382, HPP92_009436, HPP92_011133, HPP92_012502, HPP92_016539, HPP92_021364, HPP92_026187, HPP92_026188, HPP92_026189

MapMan bin: RNA biosynthesis > transcriptional regulation > Homeobox  transcription factor superfamily > transcription factor (HD-ZIP IV)
Identifier: 15.5.3.3
Parent bin: RNA biosynthesis > transcriptional regulation > Homeobox  transcription factor superfamily
